Glycerophospholipid metabolism in Rubrivivax gelatinosus IL144

Class: Membrane lipid metabolism. Proteins placed by automatic annotation (unreviewed entries).

Member: glycerol-3-phosphate dehydrogenase [NAD(P)(+)] (EC 1.1.1.94); glycerol-3-phosphate dehydrogenase (NAD(+)) (EC 1.1.1.8). Genes: gpsA (RGE_41910, I0HWZ0)
  sn-glycerol 3-phosphate + NAD(+) = dihydroxyacetone phosphate + NADH + H(+) [RHEA:11092]
  sn-glycerol 3-phosphate + NADP(+) = dihydroxyacetone phosphate + NADPH + H(+) [RHEA:11096]
